One subsystem of EMBL GEMs Prochlorococcus marinus subsp pastoris str CCMP1986 MED4, a genome-scale metabolic model of Prochlorococcus marinus subsp pastoris str CCMP1986 MED4: 22 reactions and 2 genes.
The model file names no subsystems; reactions are grouped by the subsystem or pathway that their identifiers have in BiGG, VMH, KEGG or MetaCyc, so a group may be only a fragment of its pathway.

1. Acetaldehyde reversible transport
   Acetaldehyde [extracellular space] <-> Acetaldehyde [cytosol]
   Genes: none (spontaneous)

2. Acetate reversible transport via proton symport
   Acetate [extracellular space] + H+ [extracellular space] <-> Acetate [cytosol] + H+ [cytosol]

3. Adenine transport in via proton symport
   Adenine [extracellular space] + H+ [extracellular space] -> Adenine [cytosol] + H+ [cytosol]

4. D arabinose reversible transport
   D Arabinose [extracellular space] <-> D Arabinose [cytosol]

5. L arganine reversible transport via proton symport
   L-Arginine [extracellular space] + H+ [extracellular space] -> L-Arginine [cytosol] + H+ [cytosol]

6. Benzoate transport (diffusion)
   Benzoate [extracellular space] <-> Benzoate [cytosol]
   Genes: none (spontaneous)

7. Lysine/Cadaverine antiporter
   1,5-Diaminopentane [cytosol] + H+ [extracellular space] + L-Lysine [extracellular space] -> H+ [cytosol] + L-Lysine [cytosol] + 1,5-Diaminopentane [extracellular space]

8. CO2 transporter via diffusion
   CO2 [extracellular space] <-> CO2 [cytosol]
   Genes: none (spontaneous)

9. D lactate transport via proton symport
   H+ [extracellular space] + D-Lactate [extracellular space] <-> H+ [cytosol] + D-Lactate [cytosol]

10. Formate transport via diffusion
   Formate [extracellular space] <-> Formate [cytosol]

11. Glyceraldehyde facilitated diffusion
   D-Glyceraldehyde [extracellular space] <-> D-Glyceraldehyde [cytosol]

12. H2O transport via diffusion
   H2O [extracellular space] <-> H2O [cytosol]
   Genes: none (spontaneous)

13. H2St
   Hydrogen sulfide [extracellular space] <-> Hydrogen sulfide [cytosol]
   Genes: none (spontaneous)

14. Indole transport via proton symport, reversible
   H+ [extracellular space] + Indole [extracellular space] <-> H+ [cytosol] + Indole [cytosol]

15. Potassium reversible transport  via proton symport
   H+ [extracellular space] + Potassium [extracellular space] -> H+ [cytosol] + Potassium [cytosol]
   Genes: WP_011132338.1

16. Ammonia reversible transport
   Ammonium [extracellular space] <-> Ammonium [cytosol]
   Genes: none (spontaneous)

17. O2 transport  diffusion
   O2 [extracellular space] <-> O2 [cytosol]
   Genes: none (spontaneous)

18. Phosphate reversible transport via symport
   H+ [extracellular space] + Phosphate [extracellular space] <-> H+ [cytosol] + Phosphate [cytosol]

19. Spermidine transport out via proton antiport
   Spermidine [cytosol] + H+ [extracellular space] -> H+ [cytosol] + Spermidine [extracellular space]
   Genes: WP_011133322.1

20. Succinate transport via proton symport
   H+ [extracellular space] + Succinate [extracellular space] <-> H+ [cytosol] + Succinate [cytosol]

21. Uridine transport in via proton symport
   H+ [extracellular space] + Uridine [extracellular space] -> H+ [cytosol] + Uridine [cytosol]

22. Uridine transport in via sodium symport
   Sodium [extracellular space] + Uridine [extracellular space] -> Sodium [cytosol] + Uridine [cytosol]

Genes: WP_011132338.1, WP_011133322.1

Subsystem: Transport, extracellular